Isopentenyl diphosphate biosynthesis via mevalonate pathway in Pseudomonas poae

Class: Isoprenoid biosynthesis. Proteins placed by automatic annotation (unreviewed entries).

Other members. Genes: CQZ99_09285 (A0A2S9EVL9)
